Organism: Strix nigrolineata. Proteins placed by automatic annotation (unreviewed entries).

Member: [heparan sulfate]-glucosamine N-sulfotransferase (EC 2.8.2.8). Genes: Ndst1 (CICNIG_R03081, A0A7K8V3K3)
  alpha-D-glucosaminyl-[heparan sulfate](n) + 3'-phosphoadenylyl sulfate = N-sulfo-alpha-D-glucosaminyl-[heparan sulfate](n) + adenosine 3',5'-bisphosphate + 2 H(+) [RHEA:21980]
Member: protein xylosyltransferase (EC 2.4.2.26). Genes: Xylt1 (CICNIG_R00499, A0A7K8UWD2), Xylt2 (CICNIG_R00627, A0A7K8VIG9)
  L-seryl-[protein] + UDP-alpha-D-xylose = 3-O-(beta-D-xylosyl)-L-seryl-[protein] + UDP + H(+) [RHEA:50192]
Other members. Genes: Ndst2 (CICNIG_R11813, A0A7K8VCL7), Ndst4 (CICNIG_R11133, A0A7K8VJL1)

Pathway: heparan sulfate biosynthesis (glycan metabolism) in Strix nigrolineata.
